D-ribose degradation in Ophiocordyceps polyrhachis-furcata BCC 54312

Class: Carbohydrate metabolism. Proteins placed by automatic annotation (unreviewed entries).

Sub-pathway: D-ribose 5-phosphate from beta-D-ribopyranose
Step 2 of 2: ribokinase (EC 2.7.1.15). Genes: L249_4031 (A0A367L5V3)
  D-ribose + ATP = D-ribose 5-phosphate + ADP + H(+) [RHEA:13697]
